# Oxidative phosphorylation - Hafnia alvei
KEGG pathway hav00190
Organism: Hafnia alvei (Prokaryotes > Bacteria > Enterobacteria > Hafnia)
The steps and any description are KEGG's general ones. This genome's genes are matched to them by orthology.
Only part of this genome's gene assignments is listed here.
Class: Metabolism > Energy metabolism

Reactions
Succinate + Quinone => Fumarate + Hydroquinone. Quinone + Succinate <=> Hydroquinone + Fumarate (R02164, EC 1.3.5.1). Catalysed by succinate dehydrogenase flavoprotein subunit: sdhA (AT03_06860); succinate dehydrogenase iron-sulfur subunit: sdhB (AT03_06865); succinate dehydrogenase cytochrome b subunit: AT03_06850; succinate dehydrogenase membrane anchor subunit: sdhD (AT03_06855); succinate dehydrogenase flavoprotein subunit: AT03_03115; succinate dehydrogenase iron-sulfur subunit: AT03_03110; succinate dehydrogenase subunit C: AT03_03105; succinate dehydrogenase subunit D: AT03_03100.
Ubiquinone + NADH + H+ => Ubiquinol + NAD+. Ubiquinone + NADH + H+ + 4 H+ <=> Ubiquinol + NAD+ + 4 H+ (R11945, EC 7.1.1.2). Catalysed by NADH-quinone oxidoreductase subunit G: AT03_14705; NADH-quinone oxidoreductase subunit H: AT03_14700.

Other genes on the map
AT03_02855: cytochrome D ubiquinol oxidase subunit I [K00425; EC 7.1.1.7]
AT03_06895: cytochrome d ubiquinol oxidase subunit 2 [K00426; EC 7.1.1.7]
AT03_15995: polyphosphate kinase [K00937; EC 2.7.4.1]
AT03_03350: inorganic pyrophosphatase [K01507; EC 3.6.1.1]
AT03_00580: ATP synthase F0F1 subunit A [K02108]
atpC (AT03_00615): F-type H+-transporting ATPase subunit epsilon [K02114]
AT03_00605: ATP F0F1 synthase subunit gamma [K02115]

Modules complete in this genome
Fumarate reductase, prokaryotes (M00150)
NADH:quinone oxidoreductase, prokaryotes (M00144)
Succinate dehydrogenase, prokaryotes (M00149)
F-type ATPase, prokaryotes and chloroplasts (M00157)
